L-arginine biosynthesis in Grimontia indica

Class: Amino-acid biosynthesis. Proteins placed by automatic annotation (unreviewed entries).

Sub-pathway: N(2)-acetyl-L-ornithine from L-glutamate
Step 1 of 4: amino-acid N-acetyltransferase (EC 2.3.1.1). Genes: argA (D515_04555, R1IK17)
  L-glutamate + acetyl-CoA = N-acetyl-L-glutamate + CoA + H(+) [RHEA:24292]
Step 2 of 4: acetylglutamate kinase (EC 2.7.2.8). Genes: argB (D515_01576, R1J239)
  N-acetyl-L-glutamate + ATP = N-acetyl-L-glutamyl 5-phosphate + ADP [RHEA:14629]
Step 3 of 4: N-acetyl-gamma-glutamyl-phosphate reductase (EC 1.2.1.38). Genes: argC (D515_01577, R1ILT0)
  N-acetyl-L-glutamate 5-semialdehyde + phosphate + NADP(+) = N-acetyl-L-glutamyl 5-phosphate + NADPH + H(+) [RHEA:21588]
Step 4 of 4: acetylornithine transaminase (EC 2.6.1.11). Genes: argD (D515_01550, R1GZU8)
  N(2)-acetyl-L-ornithine + 2-oxoglutarate = N-acetyl-L-glutamate 5-semialdehyde + L-glutamate [RHEA:18049]

Sub-pathway: carbamoyl phosphate from bicarbonate
Step 1 of 1: carbamoyl-phosphate synthase (glutamine-hydrolyzing) (EC 6.3.5.5). Genes: carA (D515_02784, R1ISV8)
  hydrogencarbonate + L-glutamine + 2 ATP + H2O = carbamoyl phosphate + L-glutamate + 2 ADP + phosphate + 2 H(+) [RHEA:18633]
  L-glutamine + H2O = L-glutamate + NH4(+) [RHEA:15889]
Step 1 of 1: carbamoyl-phosphate synthase (glutamine-hydrolyzing) (EC 6.3.5.5); carbamoyl-phosphate synthase (ammonia) (EC 6.3.4.16). Genes: carB (D515_02783, R1GQS7)
  hydrogencarbonate + L-glutamine + 2 ATP + H2O = carbamoyl phosphate + L-glutamate + 2 ADP + phosphate + 2 H(+) [RHEA:18633]
  hydrogencarbonate + NH4(+) + 2 ATP = carbamoyl phosphate + 2 ADP + phosphate + 2 H(+) [RHEA:18029]

Sub-pathway: L-arginine from L-ornithine and carbamoyl phosphate
Step 2 of 3: argininosuccinate synthase (EC 6.3.4.5). Genes: argG (D515_01575, R1GZW8)
  L-citrulline + L-aspartate + ATP = 2-(N(omega)-L-arginino)succinate + AMP + diphosphate + H(+) [RHEA:10932]
Step 3 of 3: argininosuccinate lyase (EC 4.3.2.1). Genes: argH (D515_01574, R1GZP0)
  2-(N(omega)-L-arginino)succinate = fumarate + L-arginine [RHEA:24020]

Not placed at a step:
Other members. Genes: argR (D515_04756, R1J089)
